MapMan bin: RNA processing > organelle machinery > pre-RNA splicing > plastidial RNA splicing > group-II intron splicing RNA helicase (RH3)
Species: Solanum lycopersicum
Database: MapMan bin assignment (MapMan store resource 539)
Identifier: 16.6.1.1.10
Parent bin: RNA processing > organelle machinery > pre-RNA splicing > plastidial RNA splicing

Genes assigned to this bin (1):
- LOC101263737 (DEAD-box ATP-dependent RNA helicase 3, chloroplastic)
